Coenzyme A biosynthesis in Kineococcus rhizosphaerae

Class: Cofactor biosynthesis. Proteins placed by automatic annotation (unreviewed entries).

Sub-pathway: CoA from (R)-pantothenate
Step 1 of 5: pantothenate kinase (EC 2.7.1.33). Genes: coaA (CLV37_10458, A0A2T0R514)
  (R)-pantothenate + ATP = (R)-4'-phosphopantothenate + ADP + H(+) [RHEA:16373]
Step 3 of 5: phosphopantothenoylcysteine decarboxylase (EC 4.1.1.36); phosphopantothenate--cysteine ligase (CTP) (EC 6.3.2.5). Genes: coaBC (CLV37_101184, A0A2T0R9U8)
  N-[(R)-4-phosphopantothenoyl]-L-cysteine + H(+) = (R)-4'-phosphopantetheine + CO2 [RHEA:16793]
  (R)-4'-phosphopantothenate + L-cysteine + CTP = N-[(R)-4-phosphopantothenoyl]-L-cysteine + CMP + diphosphate + H(+) [RHEA:19397]
Step 4 of 5: pantetheine-phosphate adenylyltransferase (EC 2.7.7.3). Genes: coaD (CLV37_102341, A0A2T0R890)
  (R)-4'-phosphopantetheine + ATP + H(+) = 3'-dephospho-CoA + diphosphate [RHEA:19801]
Step 5 of 5: dephospho-CoA kinase (EC 2.7.1.24). Genes: coaE (CLV37_101234, A0A2T0RA28)
  3'-dephospho-CoA + ATP = ADP + CoA + H(+) [RHEA:18245]
